# Cell cycle organisation > mitosis and meiosis > sister chromatid separation > spindle assembly checkpoint machinery

Organism: Miscanthus sinensis
Source: MapMan bin assignment (PLAZA 5.0)

Cell cycle organisation > mitosis and meiosis > sister chromatid separation > spindle assembly checkpoint machinery > mitotic checkpoint kinase (BUB1) (2):
- Misin03G273400
- Misin04G297100

Cell cycle organisation > mitosis and meiosis > sister chromatid separation > spindle assembly checkpoint machinery > checkpoint protein (BUB3) (4):
Misin01G063900 Misin02G061900 Misin18G032900 Misin19G031300

Cell cycle organisation > mitosis and meiosis > sister chromatid separation > spindle assembly checkpoint machinery > checkpoint protein (MAD1) (2):
Misin05G350000, Misin06G344400

Cell cycle organisation > mitosis and meiosis > sister chromatid separation > spindle assembly checkpoint machinery > checkpoint protein (MAD2) (2):
Misin11G121500, Misin12G126500

Cell cycle organisation > mitosis and meiosis > sister chromatid separation > spindle assembly checkpoint machinery > checkpoint protein (MAD3/BUBR1) (6):
Misin07G075000, Misin08G095300, Misin09G006300, Misin10G007300, Misin14G025000, Misin15G014800

Cell cycle organisation > mitosis and meiosis > sister chromatid separation > spindle assembly checkpoint machinery > mitotic checkpoint kinase (MPS1) (3):
Misin02G100400, Misin01G113000, Misin18G144900

Cell cycle organisation > mitosis and meiosis > sister chromatid separation > spindle assembly checkpoint machinery > checkpoint protein (TANMEI) (1):
- Misin18G016100

Cell cycle organisation > mitosis and meiosis > sister chromatid separation > spindle assembly checkpoint machinery > checkpoint protein (RAD17) (2):
Misin01G408400, Misin02G399800

Identifier: 13.3.4.5
Parent bin: Cell cycle organisation > mitosis and meiosis > sister chromatid separation
Child terms with annotated genes: Cell cycle organisation > mitosis and meiosis > sister chromatid separation > spindle assembly checkpoint machinery > mitotic checkpoint kinase (BUB1) (2); Cell cycle organisation > mitosis and meiosis > sister chromatid separation > spindle assembly checkpoint machinery > checkpoint protein (BUB3) (4); Cell cycle organisation > mitosis and meiosis > sister chromatid separation > spindle assembly checkpoint machinery > checkpoint protein (MAD1) (2); Cell cycle organisation > mitosis and meiosis > sister chromatid separation > spindle assembly checkpoint machinery > checkpoint protein (MAD2) (2); Cell cycle organisation > mitosis and meiosis > sister chromatid separation > spindle assembly checkpoint machinery > checkpoint protein (MAD3/BUBR1) (6); Cell cycle organisation > mitosis and meiosis > sister chromatid separation > spindle assembly checkpoint machinery > mitotic checkpoint kinase (MPS1) (3); Cell cycle organisation > mitosis and meiosis > sister chromatid separation > spindle assembly checkpoint machinery > checkpoint protein (TANMEI) (1); Cell cycle organisation > mitosis and meiosis > sister chromatid separation > spindle assembly checkpoint machinery > checkpoint protein (RAD17) (2)
